EMBL GEMs Marininema mesophilum DSM 45610: Glycine and Serine Metabolism
Organism: Marininema mesophilum DSM 45610
10 reactions and 9 genes.
The model file names no subsystems; reactions are grouped by the subsystem or pathway that their identifiers have in BiGG, VMH, KEGG or MetaCyc, so a group may be only a fragment of its pathway.

1. Alanine glyoxylate aminotransferase  irreversible, EC 2.6.1.44
   L-Alanine + Glyoxylate ⇌ Glycine + Pyruvate  (cytosol)
   Genes: WP_091737488.1

2. Glycine hydroxymethyltransferase, reversible, EC 2.1.2.1
   L-Serine + 5,6,7,8-Tetrahydrofolate ⇌ Glycine + H2O + 5,10-Methylenetetrahydrofolate  (cytosol)
   Genes: WP_091736516.1

3. Glycine C-acetyltransferase, EC 2.3.1.37
   Acetyl-CoA + Glycine ⇌ L-2-Amino-3-oxobutanoate + Coenzyme A  (cytosol)
   Genes: WP_091740749.1

4. D-serine dehydrogenase
   Nicotinamide adenine dinucleotide phosphate + D-Serine ⇌ 2-Aminomalonate semialdehyde + H+ + Nicotinamide adenine dinucleotide phosphate - reduced  (cytosol)
   Genes: WP_091737476.1 or WP_091738523.1

5. L-serine dehydrogenase, EC 1.1.1.276
   Nicotinamide adenine dinucleotide phosphate + L-Serine ⇌ 2-Aminomalonate semialdehyde + H+ + Nicotinamide adenine dinucleotide phosphate - reduced  (cytosol)
   Genes: WP_091737476.1 or WP_091738523.1

6. Phosphoglycerate dehydrogenase, EC 1.1.1.95
   3-Phospho-D-glycerate + Nicotinamide adenine dinucleotide → 3-Phosphohydroxypyruvate + H+ + Nicotinamide adenine dinucleotide - reduced  (cytosol)
   Genes: WP_091737481.1

7. Phosphoserine transaminase, EC 2.6.1.52
   3-Phosphohydroxypyruvate + L-Glutamate → 2-Oxoglutarate + O-Phospho-L-serine  (cytosol)

8. Phosphoserine phosphatase (L-serine), EC 3.1.3.3
   H2O + O-Phospho-L-serine → Phosphate + L-Serine  (cytosol)

9. L-serine deaminase, EC 4.3.1.19
   L-Serine → Ammonium + Pyruvate  (cytosol)
   Genes: WP_091734589.1 and WP_091734590.1

10. L-threonine dehydrogenase, EC 1.1.1.103
   Nicotinamide adenine dinucleotide + L-Threonine → L-2-Amino-3-oxobutanoate + H+ + Nicotinamide adenine dinucleotide - reduced  (cytosol)
   Genes: WP_091741062.1